Benzoate degradation in Shewanella carassii
Subsystem of 1987584.7 (emmamglass/ProbioticsAndWomensHealth), a genome-scale metabolic model of Shewanella carassii. It holds 10 reactions and 11 genes.
The model file names no subsystems; reactions are grouped by the subsystem or pathway that their identifiers have in BiGG, VMH, KEGG or MetaCyc, so a group may be only a fragment of its pathway.
Identifiers like nbr:O3I_034050 are KEGG genes, often of other species, which seem to stand in for this genome's matching genes.

1. 4-Hydroxy-4-Methyl-2-Oxoglutarate Pyruvate-Lyase (Pyruvate-Forming), EC 4.1.3.17
   Parapyruvate <=> 2 Pyruvate  (cytosol)
   Genes: nbr:O3I_034050 or mll:B1R94_23490

2. 4-Carboxy-4-Hydroxy-2-Oxoadipate Oxaloacetate-Lyase (Pyruvate-Forming), EC 4.1.3.17
   4-Carboxy-4-hydroxy-2-oxoadipate <=> Oxaloacetate + Pyruvate  (cytosol)
   Genes: nbr:O3I_034050 or mll:B1R94_23490

3. Catechol:oxygen 2,3-oxidoreductase(decyclizing), EC 1.13.11.2
   Catechol + O2 => 2-Hydroxymuconic semialdehyde + H+  (cytosol)
   Genes: fri:FraEuI1c_6011

4. 2,3-dihydroxybenzenesulfonate 2,3-dioxygenase, EC 1.13.11.2
   3-Sulfocatechol + H2O + O2 => 2-Hydroxymuconate + 2 H+ + Sulfite  (cytosol)
   Genes: fri:FraEuI1c_6011

5. 4-Carboxymethylbut-3-en-4-olide enol-lactonohydrolase, EC 3.1.1.24
   3-oxoadipate-enol-lactone + H2O <=> 3-Oxoadipate + H+  (cytosol)
   Genes: pdr:H681_16870 or micc:AUP74_02287

6. 3-hydroxypimeloyl-CoA:NAD+ oxidoreductase, EC 1.1.1.259
   3-Hydroxypimelyl-CoA + NAD <=> 3-Ketopimelyl-CoA + NADH + H+  (cytosol)
   Genes: salg:BS332_07200 or shf:CEQ32_01395

7. dicarboxylate 3oxoacyl-coa thiolase (c7:0), EC 2.3.1.-
   3-Ketopimelyl-CoA + CoA <=> Glutaryl-CoA + Acetyl-CoA  (cytosol)
   Genes: salg:BS332_07205 or salg:BS332_20290

8. benzoate 1,2-dioxygenase, EC 1.14.12.10
   NADH + O2 + H+ + Benzoate => cis-1,2-dihydroxybenzoate + NAD  (cytosol)
   Genes: pspw:BJG93_32095

9. rxn03898, EC 1.14.12.10
   NADPH + O2 + H+ + Benzoate => NADP + cis-1,2-dihydroxybenzoate  (cytosol)
   Genes: pspw:BJG93_32095

10. (S)-3-Hydroxybutanoyl-CoA:NADP+ oxidoreductase, EC 1.1.1.157
   NADPH + H+ + Acetoacetyl-CoA <=> NADP + (S)-3-Hydroxybutyryl-CoA  (cytosol)
   Genes: psen:PNC201_02840

Genes: nbr:O3I_034050, mll:B1R94_23490, fri:FraEuI1c_6011, pdr:H681_16870, micc:AUP74_02287, salg:BS332_07205, salg:BS332_20290, salg:BS332_07200, shf:CEQ32_01395, pspw:BJG93_32095, psen:PNC201_02840